Pathway: Fluorobenzoate degradation - Glutamicibacter ectropisis
KEGG pathway gey00364
Organism: Glutamicibacter ectropisis (Prokaryotes > Bacteria > Actinomycetota > Glutamicibacter)
Genes are placed on KEGG's reference pathway by orthology. The organism may not use every step.
Only part of this genome's gene assignments is listed here.
Class: Metabolism > Xenobiotics biodegradation and metabolism

[Reactions]
  5-Fluoromuconolactone => 2-Maleylacetate. 5-Fluoromuconolactone + H2O <=> 2-Maleylacetate + Hydrofluoric acid (R08120, EC 3.1.1.45). Catalysed by carboxymethylenebutenolidase: QMQ05_00180.
  4-Fluoromuconolactone => 2-Maleylacetate. 4-Fluoromuconolactone + H2O <=> 2-Maleylacetate + Hydrofluoric acid (R08121, EC 3.1.1.45). Catalysed by carboxymethylenebutenolidase: QMQ05_00180.
